Organism: Swaminathania salitolerans. Proteins placed by automatic annotation (unreviewed entries).

Sub-pathway: XMP from IMP
Step 1 of 1: IMP dehydrogenase (EC 1.1.1.205). Genes: guaB (SSA02_12290, A0A511BNZ5)
  IMP + NAD(+) + H2O = XMP + NADH + H(+) [RHEA:11708]

Pathway: XMP biosynthesis via de novo pathway (purine metabolism) in Swaminathania salitolerans.
